Organism: Rhizocola hellebori. Proteins placed by automatic annotation (unreviewed entries).

Sub-pathway: L-valine from pyruvate
Step 1 of 4: acetolactate synthase (EC 2.2.1.6). Genes: ilvH (Rhe02_26270, A0A8J3Q665), ilvB_1 (Rhe02_26280, A0A8J3Q680)
  2 pyruvate + H(+) = (2S)-2-acetolactate + CO2 [RHEA:25249]
Step 2 of 4: ketol-acid reductoisomerase (NADP(+)) (EC 1.1.1.86); ketol-acid reductoisomerase [NAD(P)(+)] (EC 1.1.1.383). Genes: ilvC (Rhe02_26260, A0A8J3Q609)
  (2R)-2,3-dihydroxy-3-methylbutanoate + NADP(+) = (2S)-2-acetolactate + NADPH + H(+) [RHEA:22068]
  (2R,3R)-2,3-dihydroxy-3-methylpentanoate + NADP(+) = (S)-2-ethyl-2-hydroxy-3-oxobutanoate + NADPH + H(+) [RHEA:13493]
Step 3 of 4: dihydroxy-acid dehydratase (EC 4.2.1.9). Genes: ilvD (Rhe02_26300, A0A8J3Q5T0)
  (2R)-2,3-dihydroxy-3-methylbutanoate = 3-methyl-2-oxobutanoate + H2O [RHEA:24809]
  (2R,3R)-2,3-dihydroxy-3-methylpentanoate = (S)-3-methyl-2-oxopentanoate + H2O [RHEA:27694]
Step 4 of 4: branched-chain-amino-acid transaminase (EC 2.6.1.42). Genes: ilvE1 (Rhe02_26210, A0A8J3VEJ9)
  L-leucine + 2-oxoglutarate = 4-methyl-2-oxopentanoate + L-glutamate [RHEA:18321]
  L-valine + 2-oxoglutarate = 3-methyl-2-oxobutanoate + L-glutamate [RHEA:24813]
  L-isoleucine + 2-oxoglutarate = (S)-3-methyl-2-oxopentanoate + L-glutamate [RHEA:24801]

Pathway: L-valine biosynthesis (amino-acid biosynthesis) in Rhizocola hellebori.
